Streptomycin biosynthesis in Amedibacterium intestinale
Subsystem of 2583452.3 (emmamglass/ProbioticsAndWomensHealth), a genome-scale metabolic model of Amedibacterium intestinale. It holds 3 reactions and 11 genes.
The model file names no subsystems; reactions are grouped by the subsystem or pathway that their identifiers have in BiGG, VMH, KEGG or MetaCyc, so a group may be only a fragment of its pathway.
Gene identifiers with a prefix, such as bub:BW23_781, appear to be sequence matches in KEGG and can belong to other species.

reaction | equation | compartment | EC | gene rule | PMID
Hexokinase | D-Glucose + ATP <-> D-glucose-6-phosphate + ADP + H+ | cytosol | 2.7.1.1, 2.7.1.2 | bub:BW23_781 or mali:EYF70_03700 or absi:A9CBEGH2_18310 or cbe:Cbei_4565 or aarg:Aargi30884_22680 or myl:C3E77_01360 or absi:A9CBEGH2_15880 or absi:A9CBEGH2_12930 | -
Myo-Inositol-1(Or 4)-Monophosphatase | Inositol 3-phosphate + H2O -> Phosphate + L-Inositol | cytosol | 3.1.3.25 | aarg:Aargi30884_05740 or absi:A9CBEGH2_23430 | -
Dtdp-4-Dehydrorhamnose Reductase | dTDP-4-oxo-L-rhamnose + NADPH + H+ <-> dTDP-rhamnose + NADP | cytosol | 1.1.1.133 | absi:A9CBEGH2_12760 | -

Genes: bub:BW23_781, mali:EYF70_03700, absi:A9CBEGH2_18310, cbe:Cbei_4565, aarg:Aargi30884_22680, myl:C3E77_01360, absi:A9CBEGH2_15880, absi:A9CBEGH2_12930, aarg:Aargi30884_05740, absi:A9CBEGH2_23430, absi:A9CBEGH2_12760